MapMan bin: Cellular respiration > oxidative phosphorylation > cytochrome c > CCM cytochrome c maturation system (system I) > CcmABC complex > component CcmC
Species: Solanum lycopersicum
Database: MapMan bin assignment (PLAZA 5.0)
Identifier: 2.4.4.2.1.3
Parent bin: Cellular respiration > oxidative phosphorylation > cytochrome c > CCM cytochrome c maturation system (system I) > CcmABC complex

Genes assigned to this bin (3):
- Solyc00g500242.1
- Solyc00g500277.1
- Solyc12g035840.1
